A KEGG organism pathway
Organism: Thermochaetoides thermophila (Eukaryotes > Fungi > Ascomycetes > Sordariomycetes)
Projected from a reference pathway through KEGG orthologs, so not all of it need apply to this organism.

Reactions:
- Dolichyl phosphate D-mannose + [Protein]-L-serine => (Man)1 (Ser/Thr)1. Dolichyl phosphate D-mannose + [Protein]-L-serine <=> Dolichyl phosphate + G13027 (R07620, EC 2.4.1.109). Catalysed by dolichyl-phosphate-mannose-protein mannosyltransferase: CTHT_0011540, CTHT_0008630, CTHT_0059600.

The pathway described above: Mannose type O-glycan biosynthesis - Thermochaetoides thermophila
KEGG pathway cthr00515
Class: Metabolism > Glycan biosynthesis and metabolism
